One subsystem of AGORA2 Acinetobacter baumannii LAC 4, a genome-scale metabolic model of Acinetobacter baumannii LAC 4, version 2.01: 8 reactions and 11 genes.

- Acetyl-CoA + Butanoyl-CoA <-> 3-Oxohexanoyl-CoA + CoA in the cytosol. acetyl-CoA C-acyltransferase (butanoyl-CoA) (r) (EC 2.3.1.16), encoded by (RR41_RS12900 or RR41_RS07405 or RR41_RS03220 or RR41_RS03265 or RR41_RS17455) or (RR41_RS07405 or RR41_RS11035 or RR41_RS13800 or RR41_RS12900 or RR41_RS13605 or RR41_RS03220 or RR41_RS17455 or RR41_RS03265). MetaNetX MNXR343.
- Acetyl-CoA + Hexanoyl-CoA (n-C6:0CoA) <-> 3-Oxooctanoyl-CoA + CoA in the cytosol. acetyl-CoA C-acyltransferase (hexanoyl-CoA) (r) (EC 2.3.1.16), encoded by RR41_RS07405 or RR41_RS12900 or RR41_RS17455 or RR41_RS03220 or RR41_RS03265. MetaNetX MNXR344.
- Acetyl-CoA + Octanoyl-CoA (n-C8:0CoA) <-> 3-Oxodecanoyl-CoA + CoA in the cytosol. acetyl-CoA C-acyltransferase (octanoyl-CoA) (r) (EC 2.3.1.16), encoded by RR41_RS17455 or RR41_RS03220 or RR41_RS03265 or RR41_RS07405 or RR41_RS12900. MetaNetX MNXR345.
- Acetyl-CoA + Decanoyl-CoA (n-C10:0CoA) <-> 3-Oxododecanoyl-CoA + CoA in the cytosol. acetyl-CoA C-acyltransferase (decanoyl-CoA) (r) (EC 2.3.1.16), encoded by RR41_RS17455 or RR41_RS03220 or RR41_RS03265 or RR41_RS07405 or RR41_RS12900. MetaNetX MNXR346.
- Acetyl-CoA + Dodecanoyl-CoA (n-C12:0CoA) <-> 3-Oxotetradecanoyl-CoA + CoA in the cytosol. acetyl-CoA C-acyltransferase (dodecanoyl-CoA) (r) (EC 2.3.1.16), encoded by RR41_RS07405 or RR41_RS12900 or RR41_RS17455 or RR41_RS03265 or RR41_RS03220. MetaNetX MNXR347.
- Acetyl-CoA + Tetradecanoyl-CoA (n-C14:0CoA) <-> 3-oxopalmitoyl-CoA(4-) + CoA in the cytosol. acetyl-CoA C-acyltransferase (tetradecanoyl-CoA) (r) (EC 2.3.1.16), encoded by RR41_RS12900 or RR41_RS07405 or RR41_RS03220 or RR41_RS03265 or RR41_RS17455. MetaNetX MNXR348.
- acyl carrier protein + Acetyl-CoA <-> Acetyl-ACP + CoA in the cytosol. Acetyl Coenzyme A Acp Transacylase (EC 2.3.1.38), encoded by RR41_RS10180 and unknown gene. MetaNetX MNXR35617.
- acyl carrier protein + Malonyl-CoA <-> CoA + Malonyl-[acyl-carrier protein] in the cytosol. Malonyl Coenzyme A-Acp Transacylase (EC 2.3.1.85), encoded by RR41_RS11405 or RR41_RS15180. MetaNetX MNXR35619.

Subsystem: Fatty acid oxidation